One subsystem of EMBL GEMs Lactobacillus nodensis DSM 19682 JCM 14932 NBRC 107160, a genome-scale metabolic model of Lactobacillus nodensis DSM 19682 JCM 14932 NBRC 107160: 21 reactions and 20 genes.
The model file names no subsystems; reactions are grouped by the subsystem or pathway that their identifiers have in BiGG, VMH, KEGG or MetaCyc, so a group may be only a fragment of its pathway.

1. 3-deoxy-D-arabino-heptulosonate 7-phosphate synthetase, EC 2.5.1.54
   D-Erythrose 4-phosphate + H2O + Phosphoenolpyruvate → 2-Dehydro-3-deoxy-D-arabino-heptonate 7-phosphate + Phosphate  (cytosol)
   Genes: WP_025023215.1

2. 3-dehydroquinate synthase, EC 4.2.3.4
   2-Dehydro-3-deoxy-D-arabino-heptonate 7-phosphate → 3-Dehydroquinate + Phosphate  (cytosol)
   Genes: WP_025023216.1 or WP_025023220.1

3. 3-dehydroquinate dehydratase, irreversible, EC 4.2.1.10
   3-Dehydroquinate → 3-Dehydroshikimate + H2O  (cytosol)
   Genes: WP_025023217.1

4. Shikimate dehydrogenase, EC 1.1.1.282
   3-Dehydroshikimate + H+ + NADPH ⇌ NADP+ + Shikimate  (cytosol)
   Genes: WP_025023214.1

5. Shikimate kinase, EC 2.7.1.71
   ATP + Shikimate → ADP + H+ + Shikimate 5-phosphate  (cytosol)
   Genes: WP_025023220.1

6. 3-phosphoshikimate 1-carboxyvinyltransferase, EC 2.5.1.19
   Phosphoenolpyruvate + Shikimate 5-phosphate ⇌ 5-O-(1-Carboxyvinyl)-3-phosphoshikimate + Phosphate  (cytosol)
   Genes: WP_025023218.1 or WP_081776116.1

7. Chorismate synthase, EC 4.2.3.5
   5-O-(1-Carboxyvinyl)-3-phosphoshikimate → Chorismate + Phosphate  (cytosol)
   Genes: WP_025023213.1

8. Anthranilate synthase, EC 4.1.3.27
   Chorismate + L-Glutamine → Anthranilate + L-Glutamate + H+ + Pyruvate  (cytosol)
   Genes: WP_025023278.1 or WP_081776115.1

9. Anthranilate phosphoribosyltransferase, EC 2.4.2.18
   Anthranilate + 5-Phospho-alpha-D-ribose 1-diphosphate → Diphosphate + N-(5-Phospho-D-ribosyl)anthranilate  (cytosol)
   Genes: WP_025023278.1 or WP_034543487.1

10. Phosphoribosylanthranilate isomerase (irreversible), EC 5.3.1.24
   N-(5-Phospho-D-ribosyl)anthranilate → 1-(2-Carboxyphenylamino)-1-deoxy-D-ribulose 5-phosphate  (cytosol)
   Genes: WP_025025244.1

11. Indole-3-glycerol-phosphate synthase, EC 4.1.1.48
   1-(2-Carboxyphenylamino)-1-deoxy-D-ribulose 5-phosphate + H+ → C'-(3-Indolyl)-glycerol 3-phosphate + CO2 + H2O  (cytosol)
   Genes: WP_025025245.1

12. Tryptophan synthase (indoleglycerol phosphate), EC 4.2.1.20
   C'-(3-Indolyl)-glycerol 3-phosphate + L-Serine → Glyceraldehyde 3-phosphate + H2O + L-Tryptophan  (cytosol)
   Genes: WP_025025243.1 and WP_034543485.1

13. Tryptophanase (L-tryptophan), EC 4.1.99.1
   H2O + L-Tryptophan ⇌ Indole + Ammonium + Pyruvate  (cytosol)

14. Tryptophan synthase (indole), EC 4.2.1.20
   Indole + L-Serine → H2O + L-Tryptophan  (cytosol)
   Genes: WP_025025243.1

15. Tryptophan synthase (indoleglycerol phosphate), EC 4.2.1.20
   C'-(3-Indolyl)-glycerol 3-phosphate → Glyceraldehyde 3-phosphate + Indole  (cytosol)
   Genes: WP_034543485.1

16. Phenylalanine transaminase, EC 2.6.1.9
   2-Oxoglutarate + L-Phenylalanine ⇌ L-Glutamate + Phenylpyruvate  (cytosol)
   Genes: WP_025023167.1 or WP_025024886.1 or WP_025025252.1

17. Tyrosine transaminase, EC 2.6.1.1, 2.6.1.5, 2.6.1.57
   2-Oxoglutarate + L-Tyrosine ⇌ 3-(4-Hydroxyphenyl)pyruvate + L-Glutamate  (cytosol)
   Genes: WP_025023167.1 or WP_025024886.1 or WP_025025252.1

18. Indolepyruvate ferredoxin oxidoreductase (phenylpyvurate)
   CoA + Phenylpyruvate + Ferredoxin (oxidized form 4:2) ⇌ CO2 + H+ + Phenylacetyl-CoA + Ferredoxin (reduced form 4:2)  (cytosol)

19. Chorismate mutase, EC 5.4.99.5
   Chorismate → Prephenate  (cytosol)
   Genes: WP_025023215.1 or WP_025023922.1

20. Prephenate dehydrogenase, EC 1.3.1.12
   NAD+ + Prephenate → 3-(4-Hydroxyphenyl)pyruvate + CO2 + NADH  (cytosol)
   Genes: WP_025023219.1 or WP_081776116.1

21. Prephenate dehydratase, EC 4.2.1.91
   H+ + Prephenate → CO2 + H2O + Phenylpyruvate  (cytosol)

Genes: WP_025023278.1, WP_034543487.1, WP_081776115.1, WP_025023215.1, WP_025023922.1, WP_025023213.1, WP_025023216.1, WP_025023220.1, WP_025023217.1, WP_025025245.1, WP_025023167.1, WP_025024886.1, WP_025025252.1, WP_025023219.1, WP_081776116.1, WP_025025244.1, WP_025023218.1, WP_025023214.1, WP_025025243.1, WP_034543485.1

Subsystem: Tyrosine, Tryptophan, and Phenylalanine Metabolism